Ectoine biosynthesis in Luteipulveratus mongoliensis

Class: Amine and polyamine biosynthesis. Proteins placed by automatic annotation (unreviewed entries).

Sub-pathway: L-ectoine from L-aspartate 4-semialdehyde
Step 1 of 3: diaminobutyrate--2-oxoglutarate transaminase (EC 2.6.1.76). Genes: VV02_20570 (A0A0K1JLT0)
  L-2,4-diaminobutanoate + 2-oxoglutarate = L-aspartate 4-semialdehyde + L-glutamate [RHEA:11160]
Step 2 of 3: diaminobutyrate acetyltransferase (EC 2.3.1.178). Genes: ectA (VV02_20565, A0A0K1JM64)
  L-2,4-diaminobutanoate + acetyl-CoA = (2S)-4-acetamido-2-aminobutanoate + CoA + H(+) [RHEA:16901]
Step 3 of 3: ectoine synthase (EC 4.2.1.108). Genes: ectC (VV02_20575, A0A0K1JM65)
  (2S)-4-acetamido-2-aminobutanoate = L-ectoine + H2O [RHEA:17281]
